Pathway: Pentose phosphate pathway - Aequorivita iocasae
KEGG pathway aic00030
Organism: Aequorivita iocasae (Prokaryotes > Bacteria > Bacteroidota > Aequorivita)
Derived from the reference map by orthology, which does not show that the pathway is active here.
Class: Metabolism > Carbohydrate metabolism

[Pentose phosphate pathway, non-oxidative phase, fructose-6P => ribose-5P (module M00007, complete in this genome)]
1. D-Fructose 6-phosphate + D-Glyceraldehyde 3-phosphate <=> D-Erythrose 4-phosphate + D-Xylulose 5-phosphate (R01067, EC 2.2.1.1). Catalysed by transketolase: JK629_10145, JK629_10150.
2. D-Erythrose 4-phosphate + D-Fructose 6-phosphate <=> Sedoheptulose 7-phosphate + D-Glyceraldehyde 3-phosphate. Sedoheptulose 7-phosphate + D-Glyceraldehyde 3-phosphate <=> D-Erythrose 4-phosphate + D-Fructose 6-phosphate (R08575, EC 2.2.1.2). Catalysed by transaldolase: fsa (JK629_15130).
3. Sedoheptulose 7-phosphate + D-Glyceraldehyde 3-phosphate <=> D-Ribose 5-phosphate + D-Xylulose 5-phosphate (R01641, EC 2.2.1.1). Catalysed by transketolase: JK629_10145, JK629_10150.
4. D-Xylulose 5-phosphate <=> D-Ribulose 5-phosphate. D-Ribulose 5-phosphate <=> D-Xylulose 5-phosphate (R01529, EC 5.1.3.1). Catalysed by ribulose-phosphate 3-epimerase: JK629_01675.
5. D-Ribulose 5-phosphate <=> D-Ribose 5-phosphate. D-Ribose 5-phosphate <=> D-Ribulose 5-phosphate (R01056, EC 5.3.1.6). Catalysed by ribose 5-phosphate isomerase B: rpiB (JK629_05040).

[Pentose phosphate pathway (Pentose phosphate cycle) (module M00004, partly present)]
1. beta-D-Glucose 6-phosphate => D-Glucono-1,5-lactone 6-phosphate. Reaction R02736 or R10907. No gene is listed for this step.
2. D-Glucono-1,5-lactone 6-phosphate => 6-Phospho-D-gluconate. Reaction R02035. No gene is listed for this step.
3. 6-Phospho-D-gluconate => D-Ribulose 5-phosphate. Reaction R01528 or R10221. No gene is listed for this step.
4. D-Ribulose 5-phosphate <=> D-Xylulose 5-phosphate. Reaction R01529 (JK629_01675), as in step 4 of module M00007.
5. From the product of step 3: D-Ribulose 5-phosphate <=> D-Ribose 5-phosphate. Reaction R01056 (rpiB), as in step 5 of module M00007.
6. D-Ribose 5-phosphate + D-Xylulose 5-phosphate <=> Sedoheptulose 7-phosphate + D-Glyceraldehyde 3-phosphate. Reaction R01641 (JK629_10145, JK629_10150), as in step 3 of module M00007.
7. Sedoheptulose 7-phosphate + D-Glyceraldehyde 3-phosphate <=> D-Erythrose 4-phosphate + D-Fructose 6-phosphate. Reaction R08575 (fsa), as in step 2 of module M00007.
8. D-Erythrose 4-phosphate + D-Xylulose 5-phosphate <=> D-Fructose 6-phosphate + D-Glyceraldehyde 3-phosphate. Reaction R01067 (JK629_10145, JK629_10150), as in step 1 of module M00007.
9. D-Fructose 6-phosphate <=> alpha-D-Glucose 6-phosphate. alpha-D-Glucose 6-phosphate <=> D-Fructose 6-phosphate (R13199, EC 5.3.1.9). Catalysed by glucose-6-phosphate isomerase: pgi (JK629_11165).
10. alpha-D-Glucose 6-phosphate <=> beta-D-Glucose 6-phosphate (R02739, EC 5.3.1.9). Catalysed by glucose-6-phosphate isomerase: pgi.

[Formaldehyde assimilation, ribulose monophosphate pathway (module M00345, partly present)]
1. D-Ribulose 5-phosphate + Formaldehyde <=> D-arabino-Hex-3-ulose 6-phosphate. Reaction R05338. No gene is listed for this step.
2. D-arabino-Hex-3-ulose 6-phosphate <=> D-Fructose 6-phosphate. Reaction R05339. No gene is listed for this step.
3. D-Fructose 6-phosphate => D-Fructose 1,6-bisphosphate. ATP + D-Fructose 6-phosphate <=> ADP + D-Fructose 1,6-bisphosphate (R00756, EC 2.7.1.11). Catalysed by 6-phosphofructokinase 1: pfkA (JK629_11150), JK629_07205.
4. D-Fructose 1,6-bisphosphate <=> D-Glyceraldehyde 3-phosphate. D-Fructose 1,6-bisphosphate <=> Glycerone phosphate + D-Glyceraldehyde 3-phosphate (R01068, EC 4.1.2.13). Catalysed by fructose-bisphosphate aldolase, class II: fbaA (JK629_01620); fructose-bisphosphate aldolase, class I: JK629_07215.

[Further reactions]
* D-Ribose 5-phosphate <=> 5-Phospho-alpha-D-ribose 1-diphosphate. ATP + D-Ribose 5-phosphate <=> AMP + 5-Phospho-alpha-D-ribose 1-diphosphate (R01049, EC 2.7.6.1). Catalysed by ribose-phosphate pyrophosphokinase: JK629_05880, JK629_07165.
* D-Fructose 1,6-bisphosphate => D-Fructose 6-phosphate. D-Fructose 1,6-bisphosphate + H2O <=> D-Fructose 6-phosphate + Orthophosphate (R00762, EC 3.1.3.11). Catalysed by fructose-1,6-bisphosphatase I: fbp (JK629_04660).
* alpha-D-Glucose 6-phosphate <=> beta-D-Fructose 6-phosphate (R02740, EC 5.3.1.9). Catalysed by glucose-6-phosphate isomerase: pgi.
* alpha-D-Ribose 1-phosphate <=> D-Ribose 5-phosphate (R01057, EC 5.4.2.2). Catalysed by phosphoglucomutase: JK629_14720.
* 2-Deoxy-D-ribose 5-phosphate <=> D-Glyceraldehyde 3-phosphate. 2-Deoxy-D-ribose 5-phosphate <=> D-Glyceraldehyde 3-phosphate + Acetaldehyde (R01066, EC 4.1.2.4). Catalysed by deoxyribose-phosphate aldolase: deoC (JK629_10640).

[Modules complete in this genome]
* PRPP biosynthesis, ribose-5P => PRPP (M00005)
* Pentose phosphate pathway, non-oxidative phase, fructose-6P => ribose-5P (M00007)
